# Protein biosynthesis > ribosome biogenesis

Organism: Oryza sativa Japonica Group
Source: MapMan bin assignment (MapMan store resource 541)

Protein biosynthesis > ribosome biogenesis > rRNA biosynthesis (39):
- LOC125752050 (uncharacterized LOC125752050)
- LOC4325340 (polynucleotide 5'-hydroxyl-kinase NOL9)
- LOC4328064 (RNA-binding NOB1-like protein)
- LOC4329832 (ribosome biogenesis protein BRX1 homolog 2)
- LOC4331056 (18S rRNA (guanine-N(7))-methyltransferase RID2)
- LOC4331181 (rRNA 2'-O-methyltransferase fibrillarin 2)
- LOC4331652 (putative ribosomal large subunit pseudouridine synthase SVR1, chloroplastic)
- LOC4332209 (uncharacterized LOC4332209)
- LOC4332840 (probable nucleolar protein 5-2)
- LOC4332841 (probable nucleolar protein 5-2)
- LOC4332851 (nucleolar protein 56)
- LOC4332935 (H/ACA ribonucleoprotein complex subunit 4)
- LOC4334667 (pumilio homolog 24)
- LOC4335618 (uncharacterized LOC4335618)
- LOC4336087 (uncharacterized LOC4336087)
- LOC4336736 (H/ACA ribonucleoprotein complex subunit 4)
- LOC4337032 (nucleolin 2-like)
- LOC4337268 (uncharacterized LOC4337268)
- LOC4338320 (protein NUCLEOLAR FACTOR 1)
- LOC4339246 (H/ACA ribonucleoprotein complex non-core subunit NAF1)
- LOC4340192 (uncharacterized LOC4340192)
- LOC4343346 (ribosomal RNA small subunit methyltransferase, mitochondrial)
- LOC4344029 (H/ACA ribonucleoprotein complex subunit 4)
- LOC4344113 (DEAD-box ATP-dependent RNA helicase 57-like)
- LOC4344865 (nucleolin 1-like)
- LOC4346098 (uncharacterized LOC4346098)
- LOC4347253 (uncharacterized LOC4347253)
- LOC4348007 (uncharacterized LOC4348007)
- LOC4348215 (ribosomal RNA small subunit methyltransferase)
- LOC4348523 (pumilio homolog 23)
- LOC4350782 (putative H/ACA ribonucleoprotein complex subunit 1-like protein 1)
- LOC4351697 (uncharacterized LOC4351697)
- LOC4351878 (uncharacterized LOC4351878)
- LOC9266224 (rRNA 2'-O-methyltransferase fibrillarin 1)
- LOC9266323 (polynucleotide 5'-hydroxyl-kinase NOL9)
- LOC9269830 (H/ACA ribonucleoprotein complex subunit 3-like protein)
- LOC9271200 (ribosomal RNA small subunit methyltransferase, chloroplastic)
- LOC_Os07g46720
- LOC_Os08g36750

Protein biosynthesis > ribosome biogenesis > large ribosomal subunit (LSU) (169):
LOC4340048, LOC4338517, LOC4331176, LOC4333306, LOC4329604, LOC_Os01g47660, LOC4336856, LOC107276543, LOC4344516, LOC4328048, LOC4343330, LOC4344579, LOC4347232, LOC4346086, LOC4336307, LOC_Os01g70010, LOC_Os06g51530, LOC4332169, LOC4346123, LOC4340081, LOC4329171, LOC4338077, LOC_Os03g54860, LOC4337459, LOC4337928,
LOC4339011, LOC4338500, LOC4341969, LOC4337849, LOC4341920, LOC4345976, LOC4349409, LOC4344055, LOC4343071, LOC4347488, LOC4327483, LOC4348839, LOC4328472, LOC4347522, LOC4346195, LOC9271790, LOC4330533, LOC4342219, LOC4342748, LOC4333588, LOC4347787, LOC4327087, LOC107276117, LOC_Os11g06750, LOC4338564,
LOC4332852, LOC4326469, LOC4345558, LOC4328826, LOC4326782, LOC_Os05g43130, LOC9270965, LOC4331562, LOC9267671, LOC4332802, LOC4339923, LOC4325100, LOC4341106, LOC4347411, LOC4344265, LOC4349791, LOC4325892, LOC9267955, LOC4339475, LOC4343416, LOC4348846, LOC4336140, LOC4342953, LOC9268245, LOC9266027,
LOC4325065, LOC4347896, LOC4342993, LOC4327999, LOC4347487, LOC4339162, LOC4348797, LOC_Os07g33860, LOC4332793, LOC9266191, LOC4333814, LOC4329540, LOC4343124, LOC9268508, LOC4332803, LOC4331122, LOC107276599, LOC4327391, LOC4344261, LOC4351513, LOC9266562, LOC4339625, LOC4334625, LOC4346414, LOC4351604,
LOC9268174, LOC4339145, LOC4323991, LOC4343819, LOC4350837, LOC4336914, LOC4325478, LOC4346346, LOC4337783, LOC4351580, LOC4331462, RPL7A-1, LOC4352809, LOC9266412, LOC4344458, LOC4333387, LOC4326910, LOC4331011, LOC4327587, LOC4325282, LOC4350406, LOC4344253, LOC4330579, LOC4325442, LOC4344696,
LOC107275423, LOC4341262, LOC9268459, LOC4330946, LOC4329034, LOC4347422, LOC4332312, LOC4327004, LOC4334154, LOC4334461, LOC4343261, LOC4352560, LOC4333317, LOC4330020, LOC4340389, LOC4323989, LOC4342225, LOC4330425, LOC4339572, LOC4349000, LOC4342563, LOC9272589, LOC4327674, LOC4346540, LOC4345009,
LOC4349548, LOC4333083, LOC4323904, LOC4340887, LOC4345669, LOC4329423, LOC9270809, LOC4349477, LOC4332773, LOC4343215, 60SP0, LOC4329831, LOC4338938, LOC4324441, LOC4347950, LOC4343884, LOC4333574, LOC4350098, LOC4339573

Protein biosynthesis > ribosome biogenesis > small ribosomal subunit (SSU) (111):
- LOC107275870 (small ribosomal subunit protein uS13z/uS13y/uS13x)
- LOC107276702 (uncharacterized LOC107276702)
- LOC107277301 (small ribosomal subunit protein eS27)
- LOC107277614 (ubiquitin-ribosomal protein eS31 fusion protein)
- LOC4324115 (guanine nucleotide-binding protein subunit beta-like protein A)
- LOC4324553 (small ribosomal subunit protein eS10z-like)
- LOC4324671 (small ribosomal subunit protein eS24z)
- LOC4324901 (serine/threonine-protein kinase rio2)
- LOC4325333 (probable U3 small nucleolar RNA-associated protein 7)
- LOC4326022 (small ribosomal subunit protein eS4-like)
- LOC4326362 (uncharacterized LOC4326362)
- LOC4326457 (small ribosomal subunit protein uS7)
- LOC4326977 (ubiquitin-40S ribosomal protein S27a-1-like)
- LOC4327566 (probable U3 small nucleolar RNA-associated protein 11)
- LOC4327570 (40S ribosomal protein S26-like)
- LOC4328001 (uncharacterized LOC4328001)
- LOC4328016 (40S ribosomal protein S4-like)
- LOC4328392 (small ribosomal subunit protein uS11z)
- LOC4328797 (small ribosomal subunit protein eS24z)
- LOC4328914 (40S ribosomal protein S15a-5)
- LOC4329042 (small ribosomal subunit protein eS1-like)
- LOC4329361 (small ribosomal subunit protein uS8z/uS8w)
- LOC4329362 (small ribosomal subunit protein eS27)
- LOC4329563 (small ribosomal subunit protein uS11y)
- LOC4329619 (40S ribosomal protein S10-1-like)
- LOC4330604 (uncharacterized LOC4330604)
- LOC4331346 (small ribosomal subunit protein eS17x)
- LOC4331393 (uncharacterized LOC4331393)
- LOC4331644 (uncharacterized LOC4331644)
- LOC4331662 (small ribosomal subunit protein uS4y)
- LOC4331966 (40S ribosomal protein S3a-like)
- LOC4332257 (small ribosomal subunit protein uS10z/uS10x)
- LOC4332545 (small ribosomal subunit protein eS7-like)
- LOC4332546 (small ribosomal subunit protein eS7-like)
- LOC4332800 (U3 small nucleolar RNA-associated protein 14)
- LOC4332942 (uncharacterized LOC4332942)
- LOC4333016 (small ribosomal subunit protein eS6)
- LOC4333148 (small ribosomal subunit protein eS19-like)
- LOC4333308 (small ribosomal subunit protein uS3y)
- LOC4333384 (uncharacterized LOC4333384)
- LOC4333495 (U3 snoRNP-associated protein-like YAOH)
- LOC4333672 (small ribosomal subunit protein eS21-like)
- LOC4334021 (WD repeat-containing protein PCN)
- LOC4334407 (small ribosomal subunit protein uS13z/uS13y/uS13x)
- LOC4334438 (small ribosomal subunit protein uS19-like)
- LOC4334512 (small ribosomal subunit protein uS5x)
- LOC4334580 (40S ribosomal protein S23)
- LOC4335531 (40S ribosomal protein S27)
- LOC4335547 (small ribosomal subunit protein eS8-like)
- LOC4335865 (40S ribosomal protein S10-1-like)
- LOC4336317 (40S ribosomal protein S11)
- LOC4336577 (uncharacterized protein At3g06530)
- LOC4336833 (protein TORMOZ EMBRYO DEFECTIVE)
- LOC4336976 (small ribosomal subunit protein uS17)
- LOC4337293 (uncharacterized LOC4337293)
- LOC4337883 (ubiquitin-40S ribosomal protein S27a-2-like)
- LOC4338485 (40S ribosomal protein S7-like)
- LOC4338571 (small ribosomal subunit protein eS4-like)
- LOC4339104 (small ribosomal subunit protein eS26-like)
- LOC4339341 (periodic tryptophan protein 2)
- LOC4339539 (guanine nucleotide-binding protein subunit beta-like protein B)
- LOC4340027 (40S ribosomal protein S20-like)
- LOC4340273 (small ribosomal subunit protein eS30z/eS30y/eS30x)
- LOC4341282 (small ribosomal subunit protein eS24z)
- LOC4342408 (small ribosomal subunit protein eS12)
- LOC4342526 (small ribosomal subunit protein uS13z/uS13y/uS13x)
- LOC4342695 (small ribosomal subunit protein uS5x)
- LOC4342697 (small ribosomal subunit protein uS8z/uS8w)
- LOC4342750 (protein SLOW WALKER 1)
- LOC4342771 (40S ribosomal protein S12)
- LOC4343011 (adenylate kinase isoenzyme 6 homolog)
- LOC4343679 (small ribosomal subunit protein uS15y-like)
- LOC4343836 (U3 small nucleolar RNA-associated protein 18 homolog)
- LOC4343869 (40S ribosomal protein S3-1)
- LOC4343909 (40S ribosomal protein Sa-2)
- LOC4343945 (40S ribosomal protein S6)
- LOC4344011 (DEAD-box ATP-dependent RNA helicase 36)
- LOC4344017 (uncharacterized LOC4344017)
- LOC4344523 (40S ribosomal protein S13-1)
- LOC4344524 (40S ribosomal protein S13-2-like)
- LOC4344688 (uncharacterized LOC4344688)
- LOC4344935 (small ribosomal subunit protein uS17)
- LOC4346314 (small ribosomal subunit protein eS25y)
- LOC4346824 (bystin)
- LOC4347899 (40S ribosomal protein S25-2)
- LOC4348185 (small ribosomal subunit protein uS10z/uS10x)
- LOC4348607 (small ribosomal subunit protein eS28)
- LOC4348608 (small ribosomal subunit protein eS17x)
- LOC4349653 (small ribosomal subunit protein uS9)
- LOC4349717 (U3 small nucleolar ribonucleoprotein protein MPP10)
- LOC4349810 (small ribosomal subunit protein eS25)
- LOC4350516 (small ribosomal subunit protein uS7)
- LOC4350869 (small ribosomal subunit protein uS4y)
- LOC4350976 (small ribosomal subunit protein uS14)
- LOC4351374 (small ribosomal subunit protein uS9)
- LOC4351433 (M phase phosphoprotein 10)
- LOC4351600 (uncharacterized LOC4351600)
- LOC4352048 (small ribosomal subunit protein eS1-like)
- LOC4352308 (small ribosomal subunit protein uS14)
- LOC9267266 (small ribosomal subunit protein uS14)
- LOC9270402 (U3 small nucleolar RNA-associated protein 21 homolog)
- LOC9272225 (40S ribosomal protein SA)
- LOC9272265 (small ribosomal subunit protein eS30z/eS30y/eS30x)
- LOC_Os01g61814
- LOC_Os02g21900
- LOC_Os03g26229
- LOC_Os03g28410
- LOC_Os04g49580
- LOC_Os07g08660
- LOC_Os07g10350
- LOC_Os10g20990

Protein biosynthesis > ribosome biogenesis > ribosome assembly (1):
LOC4344057

Identifier: 17.1
Parent bin: Protein biosynthesis
Child terms with annotated genes: Protein biosynthesis > ribosome biogenesis > rRNA biosynthesis (39); Protein biosynthesis > ribosome biogenesis > large ribosomal subunit (LSU) (169); Protein biosynthesis > ribosome biogenesis > small ribosomal subunit (SSU) (111); Protein biosynthesis > ribosome biogenesis > ribosome assembly (1)
